Organism: Metamycoplasma arthritidis 158L3-1. Proteins placed by automatic annotation (unreviewed entries).

Member: acyl phosphate:glycerol-3-phosphate acyltransferase (EC 2.3.1.275). Genes: plsY (MARTH_orf866, B3PNI2)
  an acyl phosphate + sn-glycerol 3-phosphate = a 1-acyl-sn-glycero-3-phosphate + phosphate [RHEA:34075]
Member: phosphate acyltransferase (EC 2.3.1.274). Genes: plsX (MARTH_orf740, B3PN91)
  a fatty acyl-[ACP] + phosphate = an acyl phosphate + holo-[ACP] [RHEA:42292]

Pathway: phospholipid metabolism (lipid metabolism) in Metamycoplasma arthritidis 158L3-1.
